N-acetylneuraminate degradation in Erysipelothrix larvae

Class: Amino-sugar metabolism. Proteins placed by automatic annotation (unreviewed entries).

Sub-pathway: D-fructose 6-phosphate from N-acetylneuraminate
Step 3 of 5: N-acylglucosamine-6-phosphate 2-epimerase (EC 5.1.3.9). Genes: nanE (AOC36_04220, A0A0X8GZB1), nanE (AOC36_10715, A0A109UHL6)
  an N-acyl-D-glucosamine 6-phosphate = an N-acyl-D-mannosamine 6-phosphate [RHEA:23932]
Step 5 of 5: glucosamine-6-phosphate deaminase (EC 3.5.99.6). Genes: nagB (AOC36_05855, A0A0X8GZZ0)
  alpha-D-glucosamine 6-phosphate + H2O = beta-D-fructose 6-phosphate + NH4(+) [RHEA:12172]
